# Cationic antimicrobial peptide (CAMP) resistance - Leuconostoc suionicum
KEGG pathway lsu01503
Organism: Leuconostoc suionicum (Prokaryotes > Bacteria > Bacilli > Leuconostoc)
Derived from the reference map by orthology, which does not show that the pathway is active here.
Class: Human Diseases > Drug resistance: antimicrobial

## Interactions and regulation (reference wiring, genes placed by orthology)
  A6B45_08705 [dltD] binds A6B45_08715 [dltB].
  A6B45_08710 [dltC] binds D-Alanine.

## Genes
  A6B45_05990: N-acetylmuramoyl-L-alanine amidase [K01448; EC 3.5.1.28]
  A6B45_09390: serine protease [K04771; EC 3.4.21.107]
  A6B45_08675: serine protease [K04771; EC 3.4.21.107]
  A6B45_03060: peptidylprolyl isomerase [K03767; EC 5.2.1.8]
  A6B45_08720: D-alanine--poly(phosphoribitol) ligase [K03367; EC 6.1.1.13]
  A6B45_08715: D-alanyl-lipoteichoic acid biosynthesis protein DltB [K03739]
  A6B45_08710: D-alanine--poly(phosphoribitol) ligase subunit 2 [K14188; EC 6.1.1.13]
  A6B45_08705: D-alanyl-lipoteichoic acid biosynthesis protein DltD [K03740]
  A6B45_01830: hypothetical protein [K14205; EC 2.3.2.3]
